A KEGG organism pathway
Organism: Caulobacter henricii (Prokaryotes > Bacteria > Alphaproteobacteria > Caulobacter)
Genes are placed on KEGG's reference pathway by orthology. The organism may not use every step.

Reactions
  L-Selenocysteine => L-Alanine + Hydrogen selenide. L-Selenocysteine + Reduced acceptor <=> Hydrogen selenide + L-Alanine + Acceptor (R03599, EC 4.4.1.16). Catalysed by cysteine desulfurase / selenocysteine lyase: AQ619_09060.
  Hydrogen selenide => Selenophosphoric acid. ATP + Hydrogen selenide + H2O <=> AMP + Selenophosphoric acid + Orthophosphate (R03595, EC 2.7.9.3). Catalysed by selenide, water dikinase: AQ619_14850.
  Selenate => Adenylyl selenate. ATP + Selenate <=> Diphosphate + Adenylyl selenate (R04929, EC 2.7.7.4). Catalysed by bifunctional enzyme CysN/CysC: AQ619_07465; sulfate adenylyltransferase subunit 2: AQ619_07470.
  L-Selenocystathionine => Selenohomocysteine. L-Selenocystathionine + H2O <=> Selenohomocysteine + Ammonia + Pyruvate (R04941, EC 4.4.1.13). Catalysed by cysteine-S-conjugate beta-lyase: AQ619_09735.
  Selenohomocysteine => L-Selenomethionine. Selenohomocysteine + 5-Methyltetrahydropteroyltri-L-glutamate <=> L-Selenomethionine + Tetrahydropteroyltri-L-glutamate (R09365, EC 2.1.1.13). Catalysed by 5-methyltetrahydrofolate--homocysteine methyltransferase: AQ619_12000, AQ619_12020.
  L-Selenomethionine => Methaneselenol. L-Selenomethionine + H2O <=> Methaneselenol + Ammonia + 2-Oxobutanoate (R04770, EC 4.4.1.11). Catalysed by methionine-gamma-lyase: AQ619_14620.
  L-Selenomethionine => Selenomethionyl-tRNA(Met). ATP + L-Selenomethionine + tRNA(Met) <=> AMP + Diphosphate + Selenomethionyl-tRNA(Met) (R04773, EC 6.1.1.10). Catalysed by methionyl-tRNA synthetase: AQ619_07455.
  Selenite => Hydrogen selenide. Hydrogen selenide + 3 NADP+ + 3 H2O <=> Selenite + 3 NADPH + 5 H+ (R03596, EC 1.8.1.9). Catalysed by thioredoxin reductase (NADPH): AQ619_14030.
  Methylselenic acid => Methaneselenol. 2 NADPH + 2 H+ + Methylselenic acid <=> 2 NADP+ + 2 H2O + Methaneselenol (R09372, EC 1.8.1.9). Catalysed by thioredoxin reductase (NADPH): AQ619_14030.

The pathway described above: Selenocompound metabolism - Caulobacter henricii
KEGG pathway chq00450
Class: Metabolism > Metabolism of other amino acids
